Pathway: Chlorocyclohexane and chlorobenzene degradation - Lysinibacillus louembei
KEGG pathway llb00361
Organism: Lysinibacillus louembei (Prokaryotes > Bacteria > Bacilli > Lysinibacillus)
The steps and any description are KEGG's general ones. This genome's genes are matched to them by orthology.
Class: Metabolism > Xenobiotics biodegradation and metabolism

[Reactions]
Chloroacetic acid => Glycolate. Chloroacetic acid + H2O <=> Glycolate + Hydrochloric acid (R05287, EC 3.8.1.2). Catalysed by 2-haloacid dehalogenase: R6U77_07105.
4-Chlorocatechol => 5-Chloro-2-hydroxymuconic semialdehyde. 4-Chlorocatechol + Oxygen <=> 5-Chloro-2-hydroxymuconic semialdehyde (R05406, EC 1.13.11.2). Catalysed by catechol 2,3-dioxygenase: R6U77_09385.
